Pathway: Glycosphingolipid biosynthesis - ganglio series - Dryobates pubescens (Downy woodpecker)
KEGG pathway dpub00604
Organism: Dryobates pubescens (Downy woodpecker) (Eukaryotes > Animals > Birds > other Telluraves)
Projected from a reference pathway through KEGG orthologs, so not all of it need apply to this organism.
Class: Metabolism > Glycan biosynthesis and metabolism

Glycosphingolipid biosynthesis, ganglio series, LacCer => GT3 (module M00069, complete in this genome)
(1) Lactosylceramide => GM3. CMP-N-acetylneuraminate + Lactosylceramide <=> CMP + GM3 (R05937, EC 2.4.3.9). Catalysed by lactosylceramide alpha-2,3-sialyltransferase (sialyltransferase 9): ST3GAL5 (104304847).
(2) GM3 => GD3. CMP-N-acetylneuraminate + GM3 <=> CMP + GD3 (R05940, EC 2.4.3.8). Catalysed by alpha-N-acetylneuraminate alpha-2,8-sialyltransferase (sialyltransferase 8A): ST8SIA1 (104299482).
(3) GD3 => GT3. CMP-N-acetylneuraminate + GD3 <=> CMP + GT3 (R05947, EC 2.4.3.8). Catalysed by alpha-N-acetyl-neuraminate alpha-2,8-sialyltransferase (sialyltransferase 8E): ST8SIA5 (104301326); alpha-N-acetylneuraminate alpha-2,8-sialyltransferase (sialyltransferase 8A): ST8SIA1.

Further reactions
  Asialo-GM1 => GM1b. CMP-N-acetylneuraminate + Asialo-GM1 <=> CMP + GM1b (R05957, EC 2.4.3.2). Catalysed by beta-galactoside alpha-2,3-sialyltransferase (sialyltransferase 4A): ST3GAL1 (104301555); beta-galactoside alpha-2,3-sialyltransferase (sialyltransferase 4B): ST3GAL2 (104305083).
  GM1b => GD1c. CMP-N-acetylneuraminate + GM1b <=> CMP + GD1c (R05958). Catalysed by alpha-N-acetyl-neuraminate alpha-2,8-sialyltransferase (sialyltransferase 8E): ST8SIA5.
  GM1b => GD1a. CMP-N-acetylneuraminate + GM1b <=> CMP + GD1a (R05959, EC 2.4.3.7). Catalysed by N-acetylgalactosaminide alpha-2,6-sialyltransferase (sialyltransferase 7C): ST6GALNAC3 (104304609); N-acetylgalactosaminide alpha-2,6-sialyltransferase (sialyltransferase 7D): ST6GALNAC4 (104306524); N-acetylgalactosaminide alpha-2,6-sialyltransferase (sialyltransferase 7E): ST6GALNAC5 (104304608); N-acetylgalactosaminide alpha-2,6-sialyltransferase (sialyltransferase 7F): ST6GALNAC6 (104306572).
  GM1 => GD1a. CMP-N-acetylneuraminate + GM1 <=> CMP + GD1a (R05942, EC 2.4.3.2). Catalysed by beta-galactoside alpha-2,3-sialyltransferase (sialyltransferase 4A): ST3GAL1; beta-galactoside alpha-2,3-sialyltransferase (sialyltransferase 4B): ST3GAL2.
  GD1a => GT1a. CMP-N-acetylneuraminate + GD1a <=> CMP + GT1a (R05943, EC 2.4.3.-). Catalysed by alpha-N-acetyl-neuraminate alpha-2,8-sialyltransferase (sialyltransferase 8E): ST8SIA5.
  GD1a => GT1aalpha. CMP-N-acetylneuraminate + GD1a <=> CMP + GT1aalpha (R05945). Catalysed by N-acetylgalactosaminide alpha-2,6-sialyltransferase (sialyltransferase 7F): ST6GALNAC6.
  GM1 => GM2. GM1 + H2O <=> GM2 + D-Galactose (R06010, EC 3.2.1.23). Catalysed by beta-galactosidase: GLB1 (104304264).
  GM2 => GM3. GM2 + H2O <=> GM3 + N-Acetyl-D-galactosamine (R06004, EC 3.2.1.52). Catalysed by hexosaminidase: HEXB (104299700), HEXA (104300705).
  GD1b => GT1b. CMP-N-acetylneuraminate + GD1b <=> CMP + GT1b (R05949, EC 2.4.3.2). Catalysed by beta-galactoside alpha-2,3-sialyltransferase (sialyltransferase 4A): ST3GAL1; beta-galactoside alpha-2,3-sialyltransferase (sialyltransferase 4B): ST3GAL2.
  GT1b => GQ1b. CMP-N-acetylneuraminate + GT1b <=> CMP + GQ1b (R05950, EC 2.4.99.-). Catalysed by alpha-N-acetyl-neuraminate alpha-2,8-sialyltransferase (sialyltransferase 8E): ST8SIA5.
  GT1b => GQ1balpha. CMP-N-acetylneuraminate + GT1b <=> CMP + GQ1balpha (R05951). Catalysed by N-acetylgalactosaminide alpha-2,6-sialyltransferase (sialyltransferase 7F): ST6GALNAC6.

Other genes on the map
  SLC33A1 (104305709): acetyl-coenzyme A transporter 1 [K03372; EC 2.3.1.-]

Modules complete in this genome
  Glycosphingolipid biosynthesis, ganglio series, LacCer => GT3 (M00069)
